MapMan bin: Cellular respiration > pyruvate oxidation > mitochondrial pyruvate dehydrogenase complex
Species: Micromonas commoda
Database: MapMan bin assignment (PLAZA 5.0)
Identifier: 2.2.1
Parent bin: Cellular respiration > pyruvate oxidation
Child terms with annotated genes: Cellular respiration > pyruvate oxidation > mitochondrial pyruvate dehydrogenase complex > component E1 heterodimer (2); Cellular respiration > pyruvate oxidation > mitochondrial pyruvate dehydrogenase complex > component E2 (2); Cellular respiration > pyruvate oxidation > mitochondrial pyruvate dehydrogenase complex > dihydrolipoamide dehydrogenase component E3 (1); Cellular respiration > pyruvate oxidation > mitochondrial pyruvate dehydrogenase complex > regulation (1)

Cellular respiration > pyruvate oxidation > mitochondrial pyruvate dehydrogenase complex > component E1 heterodimer (2):
MCO04G250, MCO06G282

Cellular respiration > pyruvate oxidation > mitochondrial pyruvate dehydrogenase complex > component E2 (2):
MCO13G035, MCO04G231

Cellular respiration > pyruvate oxidation > mitochondrial pyruvate dehydrogenase complex > dihydrolipoamide dehydrogenase component E3 (1):
MCO02G475

Cellular respiration > pyruvate oxidation > mitochondrial pyruvate dehydrogenase complex > regulation (1):
MCO15G342
